Selenocysteinyl-tRNA(Sec) biosynthesis in Cordyceps javanica

Class: Aminoacyl-tRNA biosynthesis. Proteins placed by automatic annotation (unreviewed entries).

Other members. Genes: IF1G_01343 (A0A545VBQ0), IF1G_02195 (A0A545VE37)
